Organism: Agrobacterium albertimagni AOL15. Proteins placed by automatic annotation (unreviewed entries).

Sub-pathway: 2-amino-4-hydroxy-6-hydroxymethyl-7,8-dihydropteridine diphosphate from 7,8-dihydroneopterin triphosphate
Step 3 of 4: dihydroneopterin aldolase (EC 4.1.2.25). Genes: QWE_10522 (K2QF47)
  7,8-dihydroneopterin = 6-hydroxymethyl-7,8-dihydropterin + glycolaldehyde [RHEA:10540]

Sub-pathway: 7,8-dihydrofolate from 2-amino-4-hydroxy-6-hydroxymethyl-7,8-dihydropteridine diphosphate and 4-aminobenzoate
Step 2 of 2: tetrahydrofolate synthase (EC 6.3.2.17). Genes: QWE_01015 (K2QIY4)
  (6S)-5,6,7,8-tetrahydrofolyl-(gamma-L-Glu)(n) + L-glutamate + ATP = (6S)-5,6,7,8-tetrahydrofolyl-(gamma-L-Glu)(n+1) + ADP + phosphate + H(+) [RHEA:10580]

Sub-pathway: 5,6,7,8-tetrahydrofolate from 7,8-dihydrofolate
Step 1 of 1: dihydrofolate reductase (EC 1.5.1.3). Genes: QWE_09982 (K2PF20)
  (6S)-5,6,7,8-tetrahydrofolate + NADP(+) = 7,8-dihydrofolate + NADPH + H(+) [RHEA:15009]

Not placed at a step:
Other members. Genes: QWE_10527 (K2QWC9)

Pathway: tetrahydrofolate biosynthesis (cofactor biosynthesis) in Agrobacterium albertimagni AOL15.
